# ABC transporters - Bathymodiolus thermophilus thioautotrophic gill symbiont
KEGG pathway bthg02010
Organism: Bathymodiolus thermophilus thioautotrophic gill symbiont (Prokaryotes > Bacteria > other Gammaproteobacteria > unclassified Gammaproteobacteria)
Projected from a reference pathway through KEGG orthologs, so not all of it need apply to this organism.
Class: Environmental Information Processing > Membrane transport

The ATP-binding cassette (ABC) transporters form one of the largest known protein families, and are widespread in bacteria, archaea, and eukaryotes. They couple ATP hydrolysis to active transport of a wide variety of substrates such as ions, sugars, lipids, sterols, peptides, proteins, and drugs. The structure of a prokaryotic ABC transporter usually consists of three components; typically two integral membrane proteins each having six transmembrane segments, two peripheral proteins that bind and hydrolyze ATP, and a periplasmic (or lipoprotein) substrate-binding protein. Many of the genes for the three components form operons as in fact observed in many bacterial and archaeal genomes. On the other hand, in a typical eukaryotic ABC transporter, the membrane spanning protein and the ATP-binding protein are fused, forming a multi-domain protein with the membrane-spanning domain (MSD) and the nucleotide-binding domain (NBD).

Interactions and regulation (reference wiring, genes placed by orthology)
* Key: -> activation, -| inhibition, => induced expression, =| repressed expression, --- binding, -+- dissociation, ..> indirect effect, -/- lost interaction, ... state change.
* L-Amino acid is linked to the complex of MS2017_1089 [aapP] + MS2017_1090 [aapM] + MS2017_1091 [aapQ] + MS2017_1092 [aapJ] (relation type not given)
* Lipoprotein is linked to the complex of MS2017_1722 [lolD] + MS2017_1721 [lolC_E_F] (relation type not given)
* Lipopolysaccharide is linked to the complex of MS2017_0192 [lptB] + MS2017_0914 [lptG] + MS2017_1247 [lptF] (relation type not given)
* Heme is linked to the complex of MS2017_0613 [ccmA] + MS2017_0612 [ccmB] + MS2017_0732 [ccmC] (relation type not given)
* Phospholipid is linked to MS2017_0956 [mlaC] (relation type not given)
* Zinc cation is linked to the complex of MS2017_2070 [znuC] + MS2017_0617 [znuB] + MS2017_0384 [znuA] (relation type not given)

Genes
* MS2017_0956: hypothetical protein [K07323]
* MS2017_1092: amino acid ABC transporter substrate-binding protein [K09969]
* MS2017_1091: general L-amino acid transport system permease protein [K09970]
* MS2017_1090: amino acid ABC transporter permease [K09971]
* MS2017_1089: ABC transporter ATP-binding protein [K09972; EC 7.4.2.1]
* MS2017_0384: ABC transporter substrate-binding protein [K09815]
* MS2017_0617: zinc transport system permease protein [K09816]
* MS2017_2070: Zinc import ATP-binding protein ZnuC [K09817; EC 7.2.2.20]
* MS2017_1721: lipoprotein-releasing system permease protein [K09808]
* MS2017_1722: lipoprotein-releasing system ATP-binding protein [K09810; EC 7.6.2.-]
* MS2017_0733: hypothetical protein [K02196]
* MS2017_0732: Heme exporter protein CcmC [K02195]
* MS2017_0612: heme exporter protein B [K02194]
* MS2017_0613: heme exporter protein A [K02193; EC 7.6.2.5]
* MS2017_1247: lipopolysaccharide export system permease protein [K07091]
* MS2017_0914: Permease YjgP/YjgQ family protein [K11720]
* MS2017_0192: lipopolysaccharide ABC transporter ATP-binding protein [K06861; EC 7.5.2.5]
* MS2017_0702: Lipid A export ATP-binding/permease protein MsbA [K11085; EC 7.5.2.6]
* MS2017_0379: hypothetical protein [K13409]
* MS2017_0483: ABC transporter ATP-binding protein [K24821]
* MS2017_1501: hypothetical protein [K12541]
